MapMan bin: RNA processing > RNA surveillance > mRNA deadenylation-dependent decay > mRNA decapping complex > regulatory component DCP1
Species: Panicum hallii
Database: MapMan bin assignment (PLAZA 5.0)
Identifier: 16.4.2.2.1
Parent bin: RNA processing > RNA surveillance > mRNA deadenylation-dependent decay > mRNA decapping complex

Genes assigned to this bin (3):
- Pahal.2G076400
- Pahal.3G031200
- Pahal.9G019000
